CDP-diacylglycerol biosynthesis in Monilinia fructicola

Class: Phospholipid metabolism. Proteins placed by automatic annotation (unreviewed entries).

Sub-pathway: CDP-diacylglycerol from sn-glycerol 3-phosphate
Step 3 of 3: phosphatidate cytidylyltransferase (EC 2.7.7.41). Genes: EYC84_000341 (A0A5M9JSZ4)
  a 1,2-diacyl-sn-glycero-3-phosphate + CTP + H(+) = a CDP-1,2-diacyl-sn-glycerol + diphosphate [RHEA:16229]
